Spermidine biosynthesis in Brevibacterium iodinum ATCC 49514

Class: Amine and polyamine biosynthesis. Proteins placed by automatic annotation (unreviewed entries).

Sub-pathway: spermidine from putrescine
Step 1 of 1: spermidine synthase (EC 2.5.1.16). Genes: speE (BI49514_02951, A0A2H1KDS8)
  S-adenosyl 3-(methylsulfanyl)propylamine + putrescine = S-methyl-5'-thioadenosine + spermidine + H(+) [RHEA:12721]
